# 46,XY sex reversal 1

Organism: Mus musculus
Source: Rat Genome Database disease ontology annotations
Evidence codes: ISO sequence orthology

A 46 XY sex reversal characterized by an XY karyotype, phenotypically female genitalia and failure to develop secondary sexual characteristics at puberty including menstruation that has material basis in hemizygous mutation in SRY on chromosome Yp11.2.

Genes annotated directly (1):
- Sry (sex determining region of Chr Y): ISO from OMIM; ISO from ClinVar PMID:10670762

Identifier: DOID:0111778
Synonyms: 46,XY gonadal dysgenesis, complete, SRY-related; 46,XY sex reversal, SRY-related; Gonadal Dysgenesis, Xy Female Type; SRXY1
Parent terms: is a Y-linked monogenic disease; is a 46,XY complete gonadal dysgenesis; is a Ovotesticular Disorders of Sex Development
